# Predicted complex ANKS3-ANKS6-NEK6-ZNF214
Organism: Homo sapiens
Complex Portal accession: CPX-10627

Components:
ANKS6 (Ankyrin repeat and SAM domain-containing protein 6, UniProt Q68DC2)
ANKS3 (Ankyrin repeat and SAM domain-containing protein 3, UniProt Q6ZW76)
NEK6 (Serine/threonine-protein kinase Nek6, UniProt Q9HC98)
ZNF214 (Zinc finger protein 214, UniProt Q9UL59)

hu.MAP: huMAP3_07699.1
Evidence: machine learning method evidence used in automatic assertion (ECO:0008004)